Protoporphyrin-IX biosynthesis in Serratia odorifera DSM 4582

Class: Porphyrin-containing compound metabolism. Proteins placed by automatic annotation (unreviewed entries).

Sub-pathway: 5-aminolevulinate from L-glutamyl-tRNA(Glu)
Step 1 of 2: glutamyl-tRNA reductase (EC 1.2.1.70). Genes: hemA (HMPREF0758_3391, D4E5E1)
  (S)-4-amino-5-oxopentanoate + tRNA(Glu) + NADP(+) = L-glutamyl-tRNA(Glu) + NADPH + H(+) [RHEA:12344]
Step 2 of 2: glutamate-1-semialdehyde 2,1-aminomutase (EC 5.4.3.8). Genes: hemL (HMPREF0758_0493, D4DX43)
  (S)-4-amino-5-oxopentanoate = 5-aminolevulinate [RHEA:14265]

Sub-pathway: coproporphyrinogen-III from 5-aminolevulinate
Step 1 of 4: porphobilinogen synthase (EC 4.2.1.24). Genes: hemB (HMPREF0758_1790, D4E116)
  2 5-aminolevulinate = porphobilinogen + 2 H2O + H(+) [RHEA:24064]
Step 2 of 4: hydroxymethylbilane synthase (EC 2.5.1.61). Genes: hemC (HMPREF0758_1531, D4E031)
  4 porphobilinogen + H2O = hydroxymethylbilane + 4 NH4(+) [RHEA:13185]
Step 3 of 4: uroporphyrinogen-III synthase (EC 4.2.1.75). Genes: hemD (HMPREF0758_1530, D4E030)
  hydroxymethylbilane = uroporphyrinogen III + H2O [RHEA:18965]
Step 4 of 4: uroporphyrinogen decarboxylase (EC 4.1.1.37). Genes: hemE (HMPREF0758_1673, D4E0H3)
  uroporphyrinogen III + 4 H(+) = coproporphyrinogen III + 4 CO2 [RHEA:19865]

Sub-pathway: protoporphyrinogen-IX from coproporphyrinogen-III (AdoMet route)
Step 1 of 1: coproporphyrinogen dehydrogenase (EC 1.3.98.3). Genes: hemN (HMPREF0758_1300, D4DZF0)
  coproporphyrinogen III + 2 S-adenosyl-L-methionine = protoporphyrinogen IX + 2 5'-deoxyadenosine + 2 L-methionine + 2 CO2 [RHEA:15425]

Sub-pathway: protoporphyrinogen-IX from coproporphyrinogen-III (O2 route)
Step 1 of 1: coproporphyrinogen oxidase (EC 1.3.3.3). Genes: hemF (HMPREF0758_2642, D4E392)
  coproporphyrinogen III + O2 + 2 H(+) = protoporphyrinogen IX + 2 CO2 + 2 H2O [RHEA:18257]

Sub-pathway: protoporphyrin-IX from protoporphyrinogen-IX
Step 1 of 1: protoporphyrinogen IX dehydrogenase (quinone) (EC 1.3.5.3). Genes: hemG (HMPREF0758_1650, D4E0F0)
  protoporphyrinogen IX + 3 a quinone = protoporphyrin IX + 3 a quinol [RHEA:65032]
  protoporphyrinogen IX + 3 a menaquinone = protoporphyrin IX + 3 a menaquinol [RHEA:27409]
  protoporphyrinogen IX + 3 a ubiquinone = protoporphyrin IX + 3 a ubiquinol [RHEA:63936]
